Pathway: Cyanoamino acid metabolism - Lactobacillus amylovorus 30SC
KEGG pathway lai00460
Organism: Lactobacillus amylovorus 30SC (Prokaryotes > Bacteria > Bacilli > Lactobacillus)
The steps and any description are KEGG's general ones. This genome's genes are matched to them by orthology.
Class: Metabolism > Metabolism of other amino acids

Reactions
- L-Aspartate => L-Asparagine. ATP + L-Aspartate + Ammonia <=> AMP + Diphosphate + L-Asparagine (R00483, EC 6.3.1.1). Catalysed by aspartate--ammonia ligase: LAC30SC_10285.
- L-Asparagine => L-Aspartate. L-Asparagine + H2O <=> L-Aspartate + Ammonia (R00485, EC 3.5.1.1). Catalysed by L-asparaginase: LAC30SC_09125.
- Glycine <=> L-Serine. 5,10-Methylenetetrahydrofolate + Glycine + H2O <=> Tetrahydrofolate + L-Serine (R00945, EC 2.1.2.1). Catalysed by glycine hydroxymethyltransferase: glyA (LAC30SC_01210).
